Organism: Gilvimarinus DA14, genome GCF_024204685.1 (Gammaproteobacteria); 2 of 10 orthologous groups of one pathway present.

- AceF, Pyruvate/2-oxoglutarate dehydrogenase complex, dihydrolipoamide acyltransferase (E2) component (COG0508; EC 2.3.1.12): NHM04_RS00670 (WP_254265134.1, 410 aa), NHM04_RS03575 (WP_254265681.1, 640 aa)
  N(6)-[(R)-dihydrolipoyl]-L-lysyl-[protein] + acetyl-CoA = N(6)-[(R)-S(8)-acetyldihydrolipoyl]-L-lysyl-[protein] + CoA
- AceE, Pyruvate dehydrogenase complex, dehydrogenase (E1) component (COG2609; EC 1.2.4.1): NHM04_RS03580 (WP_254265682.1, 882 aa)
  N(6)-[(R)-lipoyl]-L-lysyl-[protein] + pyruvate + H(+) = N(6)-[(R)-S(8)-acetyldihydrolipoyl]-L-lysyl-[protein] + CO2
Not found in this genome: AcoB (COG0022), PorA (COG0674), PorB (COG1013), PorG (COG1014), AcoA (COG1071), PorD (COG1144), PflD (COG1882), PDC1 (COG3961)

Pathway or system: Pyruvate oxidation.
